Glycerophospholipid metabolism - Thioploca ingrica
KEGG pathway tig00564
Organism: Thioploca ingrica (Prokaryotes > Bacteria > other Gammaproteobacteria > Thioploca)
Projected from a reference pathway through KEGG orthologs, so not all of it need apply to this organism.
Class: Metabolism > Lipid metabolism

## Phosphatidylcholine (PC) biosynthesis, PE => PC (module M00091, complete in this genome)
1. Phosphatidylethanolamine => Phosphatidyl-N-methylethanolamine. S-Adenosyl-L-methionine + Phosphatidylethanolamine <=> S-Adenosyl-L-homocysteine + Phosphatidyl-N-methylethanolamine (R02056, EC 2.1.1.17). Catalysed by phosphatidylethanolamine/phosphatidyl-N-methylethanolamine N-methyltransferase: THII_1959, THII_3689.
2. Phosphatidyl-N-methylethanolamine => Phosphatidyl-N-dimethylethanolamine. S-Adenosyl-L-methionine + Phosphatidyl-N-methylethanolamine <=> S-Adenosyl-L-homocysteine + Phosphatidyl-N-dimethylethanolamine (R03424, EC 2.1.1.71). Catalysed by phosphatidylethanolamine/phosphatidyl-N-methylethanolamine N-methyltransferase: THII_1959, THII_3689.
3. Phosphatidyl-N-dimethylethanolamine => Phosphatidylcholine. S-Adenosyl-L-methionine + Phosphatidyl-N-dimethylethanolamine <=> S-Adenosyl-L-homocysteine + Phosphatidylcholine (R01320, EC 2.1.1.71). Catalysed by phosphatidylethanolamine/phosphatidyl-N-methylethanolamine N-methyltransferase: THII_1959, THII_3689.

## Phosphatidylethanolamine (PE) biosynthesis, PA => PS => PE (module M00093, complete in this genome)
1. Phosphatidate => CDP-diacylglycerol. CTP + Phosphatidate <=> Diphosphate + CDP-diacylglycerol (R01799, EC 2.7.7.41). Catalysed by phosphatidate cytidylyltransferase: THII_0020, THII_1742.
2. CDP-diacylglycerol => Phosphatidylserine. CDP-diacylglycerol + L-Serine <=> CMP + Phosphatidylserine (R01800, EC 2.7.8.8). Catalysed by CDP-diacylglycerol---serine O-phosphatidyltransferase: THII_2326.
3. Phosphatidylserine => Phosphatidylethanolamine. Phosphatidylserine <=> Phosphatidylethanolamine + CO2 (R02055, EC 4.1.1.65). Catalysed by phosphatidylserine decarboxylase: THII_0939.

## Further reactions
  sn-Glycerol 3-phosphate <=> Glycerone phosphate. sn-Glycerol 3-phosphate + NAD+ <=> Glycerone phosphate + NADH + H+ (R00842, EC 1.1.1.94). Catalysed by glycerol-3-phosphate dehydrogenase (NAD(P)+): THII_2596.
  1-Acyl-sn-glycerol 3-phosphate => Phosphatidate. Phosphatidate + CoA <=> 1-Acyl-sn-glycerol 3-phosphate + Acyl-CoA (R02241, EC 2.3.1.51). Catalysed by 1-acyl-sn-glycerol-3-phosphate acyltransferase: THII_1152, THII_2144.
  sn-Glycerol 3-phosphate <=> Glycerone phosphate. sn-Glycerol 3-phosphate + NADP+ <=> Glycerone phosphate + NADPH + H+ (R00844, EC 1.1.1.94). Catalysed by glycerol-3-phosphate dehydrogenase (NAD(P)+): THII_2596.
  sn-Glycerol 3-phosphate => 1-Acyl-sn-glycerol 3-phosphate. Acyl phosphate + sn-Glycerol 3-phosphate <=> 1-Acyl-sn-glycerol 3-phosphate + Orthophosphate (R12241, EC 2.3.1.275). Catalysed by acyl phosphate:glycerol-3-phosphate acyltransferase: THII_3926.
  2-Acyl-sn-glycero-3-phosphoethanolamine => Phosphatidylethanolamine. Acyl-[acyl-carrier protein] + 2-Acyl-sn-glycero-3-phosphoethanolamine <=> Acyl-carrier protein + Phosphatidylethanolamine (R04864, EC 2.3.1.40). Catalysed by acyl-[acyl-carrier-protein]-phospholipid O-acyltransferase / long-chain-fatty-acid--[acyl-carrier-protein] ligase: THII_2123.
  CDP-diacylglycerol => Phosphatidylglycerophosphate. CDP-diacylglycerol + sn-Glycerol 3-phosphate <=> CMP + Phosphatidylglycerophosphate (R01801, EC 2.7.8.5). Catalysed by CDP-diacylglycerol---glycerol-3-phosphate 3-phosphatidyltransferase: THII_0562.

## Modules complete in this genome
  Phosphatidylcholine (PC) biosynthesis, PE => PC (M00091)
  Phosphatidylethanolamine (PE) biosynthesis, PA => PS => PE (M00093)
